Phosphatidylglycerol biosynthesis in Metschnikowia bicuspidata var. bicuspidata NRRL YB-4993

Class: Phospholipid metabolism. Proteins placed by automatic annotation (unreviewed entries).

Sub-pathway: phosphatidylglycerol from CDP-diacylglycerol
Step 1 of 2: CDP-diacylglycerol--glycerol-3-phosphate 1-phosphatidyltransferase (EC 2.7.8.5). Genes: METBIDRAFT_200341 (A0A1A0H9F3)
  a CDP-1,2-diacyl-sn-glycerol + sn-glycerol 3-phosphate = a 1,2-diacyl-sn-glycero-3-phospho-(1'-sn-glycero-3'-phosphate) + CMP + H(+) [RHEA:12593]
